Phospholipid metabolism in Nitrosopumilus cobalaminigenes

Class: Lipid metabolism. Proteins placed by automatic annotation (unreviewed entries).

Member: archaetidylinositol phosphate synthase (EC 2.7.8.39). Genes: C5F47_04070 (A0A7D5M2A0)
  CDP-2,3-bis-O-(phytanyl)-sn-glycerol + 1D-myo-inositol 3-phosphate = saturated 1-archaetidyl-1D-myo-inositol 3-phosphate + CMP + H(+) [RHEA:36823]
